Organism: Cutaneotrichosporon oleaginosum. Proteins placed by automatic annotation (unreviewed entries).

Member: phosphatidylethanolamine N-methyltransferase (EC 2.1.1.17). Genes: CC85DRAFT_283333 (A0A0J0XUE0)
  a 1,2-diacyl-sn-glycero-3-phosphoethanolamine + S-adenosyl-L-methionine = a 1,2-diacyl-sn-glycero-3-phospho-N-methylethanolamine + S-adenosyl-L-homocysteine + H(+) [RHEA:11164]
Member: phosphatidyl-N-methylethanolamine N-methyltransferase (EC 2.1.1.71). Genes: CC85DRAFT_255331 (A0A0J1BBZ2)
  a 1,2-diacyl-sn-glycero-3-phospho-N,N-dimethylethanolamine + S-adenosyl-L-methionine = a 1,2-diacyl-sn-glycero-3-phosphocholine + S-adenosyl-L-homocysteine + H(+) [RHEA:32739]
  a 1,2-diacyl-sn-glycero-3-phospho-N-methylethanolamine + S-adenosyl-L-methionine = a 1,2-diacyl-sn-glycero-3-phospho-N,N-dimethylethanolamine + S-adenosyl-L-homocysteine + H(+) [RHEA:32735]
Other members. Genes: CC85DRAFT_284493 (A0A0J0XR44)

Pathway: phosphatidylcholine biosynthesis (phospholipid metabolism) in Cutaneotrichosporon oleaginosum.
